Pathway: Nitrogen metabolism - Ectobacillus sp. JY-23
KEGG pathway ecto00910
Organism: Ectobacillus sp. JY-23 (Prokaryotes > Bacteria > Bacilli > Ectobacillus)
Projected from a reference pathway through KEGG orthologs, so not all of it need apply to this organism.
Class: Metabolism > Energy metabolism

Reactions
  Nitrite => Ammonia. Ammonia + 2 H2O + 6 Oxidized ferredoxin <=> Nitrite + 6 Reduced ferredoxin + 6 H+ (R00790, EC 1.7.7.1). Catalysed by ferredoxin-nitrite reductase: MUG87_03660.
  Ammonia => L-Glutamine. ATP + L-Glutamate + Ammonia <=> ADP + Orthophosphate + L-Glutamine (R00253, EC 6.3.1.2). Catalysed by glutamine synthetase: glnA (MUG87_05485), MUG87_14330.
  L-Glutamate <=> Ammonia. L-Glutamate + NAD+ + H2O <=> 2-Oxoglutarate + Ammonia + NADH + H+ (R00243, EC 1.4.1.2). Catalysed by glutamate dehydrogenase: MUG87_05065.
  L-Glutamate <=> Ammonia. L-Glutamate + NADP+ + H2O <=> 2-Oxoglutarate + Ammonia + NADPH + H+ (R00248, EC 1.4.1.13). Catalysed by glutamate synthase (NADPH) large chain: MUG87_15180; glutamate synthase (NADPH) small chain: MUG87_03335.
  L-Glutamine => L-Glutamate. 2 L-Glutamate + NADP+ <=> L-Glutamine + 2-Oxoglutarate + NADPH + H+ (R00114, EC 1.4.1.13). Catalysed by glutamate synthase (NADPH) large chain: MUG87_15180; glutamate synthase (NADPH) small chain: MUG87_03335.
  CO2 => HCO3-. HCO3- + H+ <=> CO2 + H2O (R10092, EC 4.2.1.1). Catalysed by carbonic anhydrase: MUG87_09955; carbonic anhydrase: MUG87_02825; carbonic anhydrase: MUG87_09855.
